# Butanoate metabolism - Rickettsia asembonensis
KEGG pathway rase00650
Organism: Rickettsia asembonensis (Prokaryotes > Bacteria > Alphaproteobacteria > Rickettsia)
Projected from a reference pathway through KEGG orthologs, so not all of it need apply to this organism.
Only part of this genome's gene assignments is listed here.
Class: Metabolism > Carbohydrate metabolism

## Reactions
Acetoacetate <=> (R)-3-Hydroxybutanoate. (R)-3-Hydroxybutanoate + NAD+ <=> Acetoacetate + NADH + H+ (R01361, EC 1.1.1.30). Catalysed by 3-hydroxybutyrate dehydrogenase: PG979_000417.
Succinate <=> Fumarate. Quinone + Succinate <=> Hydroquinone + Fumarate (R02164, EC 1.3.5.1). Catalysed by succinate dehydrogenase flavoprotein subunit: PG979_000728.
